Organism: Roseovarius gaetbuli. Proteins placed by automatic annotation (unreviewed entries).

Member: 3-deoxy-8-phosphooctulonate synthase (EC 2.5.1.55). Genes: kdsA (ROG8370_01279, A0A1X6YUL7)
  D-arabinose 5-phosphate + phosphoenolpyruvate + H2O = 3-deoxy-alpha-D-manno-2-octulosonate-8-phosphate + phosphate [RHEA:14053]

Pathway: lipopolysaccharide biosynthesis (bacterial outer membrane biogenesis) in Roseovarius gaetbuli.
